Organism: Magnolia biondii
Source: MapMan bin assignment (PLAZA 5.0)

Genes assigned to this bin (6):
MBI07_g39846_MAGBIO, MBI19_g21024_MAGBIO, MBI04_g08845_MAGBIO, MBI07_g29743_MAGBIO, MBI06_g08481_MAGBIO, MBI19_g42258_MAGBIO

MapMan bin: Cell cycle organisation > cytokinesis > cell-plate formation > phragmoplastin (DRP1)
Identifier: 13.4.2.6
Parent bin: Cell cycle organisation > cytokinesis > cell-plate formation
